EMBL GEMs Marinomonas fungiae JCM 18476: Inorganic Ion Transport and Metabolism
Organism: Marinomonas fungiae JCM 18476
34 reactions and 40 genes.
The model file names no subsystems; reactions are grouped by the subsystem or pathway that their identifiers have in BiGG, VMH, KEGG or MetaCyc, so a group may be only a fragment of its pathway.

1. Arsenate reductase (ASR), EC 1.20.4.1
   Arsenate + 2 Reduced glutathione → Arsenite + Oxidized glutathione + H2O  (cytosol)
   Genes: WP_055464258.1

2. Calcium / sodium antiporter (1:1) (CAt6pp)
   Calcium [cytosol] + Sodium [periplasm] ⇌ Sodium [cytosol] + Calcium [periplasm]
   Genes: WP_055462219.1

3. Chloride transport out via proton antiport (2:1) (periplasm) (CLt3_2pp)
   H+ [cytosol] + 2 Chloride [periplasm] → 2 Chloride [cytosol] + H+ [periplasm]
   Genes: WP_072242038.1

4. Cobalt (Co+2) transport out via proton antiport (periplasm) (COBALT2t3pp)
   Co2+ [cytosol] + H+ [periplasm] → H+ [cytosol] + Co2+ [periplasm]
   Genes: WP_055463471.1

5. Cuprous Oxidase (Cu+1) (CU1Opp), EC 1.16.3
   4 Cu+ + 4 H+ + O2 → 4 Cu2+ + 2 H2O  (periplasm)
   Genes: WP_055462688.1

6. Cyanide sulfurtransferase (periplasmic) (CYANSTpp), EC 2.8.1.1
   Hydrogen cyanide + Thiosulfate → H+ + Sulfite + Thiocyanate  (periplasm)
   Genes: WP_055463957.1

7. Iron (II) transport via ABC system (periplasm) (FE2abcpp)
   ATP [cytosol] + H2O [cytosol] + Fe2+ [periplasm] → ADP [cytosol] + Fe2+ [cytosol] + H+ [cytosol] + Phosphate [cytosol]
   Genes: WP_055464561.1

8. Iron transport from ferric-dicitrate via ABC system (periplasm) (FE3DCITabcpp)
   ATP [cytosol] + H2O [cytosol] + Fe(III)dicitrate [periplasm] → ADP [cytosol] + 2 Citrate [cytosol] + Fe3+ [cytosol] + H+ [cytosol] + Phosphate [cytosol]
   Genes: (WP_055464035.1 and WP_055464036.1 and WP_082443858.1) or (WP_055461812.1 and WP_055461813.1 and WP_055461814.1 and WP_055461815.1)

9. Fe-enterobactin transport via ABC system (periplasm) (FEENTERabcpp), EC 3.6.3.34
   ATP [cytosol] + H2O [cytosol] + Fe-enterobactin [periplasm] → ADP [cytosol] + Fe-enterobactin [cytosol] + H+ [cytosol] + Phosphate [cytosol]

10. Fe-enterobactin reduction (Fe(III)-unloading) (FEENTERR3)
   2 Fe-enterobactin + Reduced riboflavin → 2 Enterochelin + 2 Fe2+ + 2 H+ + Riboflavin  (cytosol)

11. Enterochelin transport (secretion periplasm) (FEENTERtex)
   Enterochelin [periplasm] + H+ [periplasm] → H+ [cytosol] + Enterochelin [extracellular space]
   Genes: WP_055461385.1 or WP_055461755.1

12. Ferroxidase (FEROpp), EC 1.16.3.1
   4 Fe2+ + 4 H+ + O2 → 4 Fe3+ + 2 H2O  (periplasm)
   Genes: WP_055462688.1

13. Iron (III) transport via ABC system (periplasm to cytoplasm) (FE3abcpp), EC 3.6.3.30
   ATP [cytosol] + H2O [cytosol] + Fe3+ [periplasm] → ADP [cytosol] + Fe3+ [cytosol] + H+ [cytosol] + Phosphate [cytosol]
   Genes: (WP_055462298.1 and WP_055464174.1 and WP_055464214.1) or (WP_055462298.1 and WP_055464174.1 and WP_055464489.1)

14. Magnesium (Mg+2) ABC transporter (ubtake, periplasm) (MG2uabcpp), EC 3.6.3.2
   ATP [cytosol] + H2O [cytosol] + Magnesium [periplasm] → ADP [cytosol] + H+ [cytosol] + Magnesium [cytosol] + Phosphate [cytosol]
   Genes: WP_055462831.1

15. Manganese (Mn+2) transport out via proton antiport (periplasm) (MN2t3pp)
   Mn2+ [cytosol] + H+ [periplasm] → H+ [cytosol] + Mn2+ [periplasm]
   Genes: WP_055463471.1

16. Molybdate transport via ABC system (periplasm) (MOBDabcpp), EC 3.6.3.29
   ATP [cytosol] + H2O [cytosol] + Molybdate [periplasm] → ADP [cytosol] + H+ [cytosol] + Molybdate [cytosol] + Phosphate [cytosol]
   Genes: (WP_055464564.1 and WP_055464565.1 and WP_055464566.1) or (WP_055464563.1 and WP_055464564.1 and WP_055464565.1 and WP_055464566.1)

17. Sodium proton antiporter (H:NA is 1.5) (periplasm) (NAt3_1p5pp)
   2 Sodium [cytosol] + 3 H+ [periplasm] → 3 H+ [cytosol] + 2 Sodium [periplasm]
   Genes: WP_055461220.1

18. Sodium transport out via proton antiport (cytoplasm to periplasm) (NAt3pp)
   Sodium [cytosol] + H+ [periplasm] → H+ [cytosol] + Sodium [periplasm]
   Genes: WP_055461175.1 or WP_055461277.1 or WP_082443794.1

19. Ammonia reversible transport (periplasm) (NH4tpp)
   Ammonium [periplasm] ⇌ Ammonium [cytosol]
   Genes: none (spontaneous)

20. Nickle (Ni+2) transport out via proton antiport (periplasm) (NI2t3pp)
   Nickel [cytosol] + H+ [periplasm] → H+ [cytosol] + Nickel [periplasm]
   Genes: WP_055463471.1

21. NO transport (diffusion) (NOtpp)
   Nitric oxide [periplasm] ⇌ Nitric oxide [cytosol]
   Genes: none (spontaneous)

22. O2 transport via diffusion (periplasm) (O2tpp)
   O2 [periplasm] ⇌ O2 [cytosol]
   Genes: none (spontaneous)

23. Phosphate transport via ABC system (uptake, periplasm) (PIuabcpp), EC 3.6.3.27
   ATP [cytosol] + H2O [cytosol] + Phosphate [periplasm] → ADP [cytosol] + H+ [cytosol] + 2 Phosphate [cytosol]
   Genes: WP_055462586.1 and WP_055462587.1 and WP_055462855.1 and WP_072242067.1

24. Salmochelin S4 Fe III transport via ABC system periplasm (SALCHS4FEabcpp)
   ATP [cytosol] + H2O [cytosol] + Salmochelin-S4-Fe-III [periplasm] → ADP [cytosol] + H+ [cytosol] + Phosphate [cytosol] + Salmochelin-S4-Fe-III [cytosol]

25. Salmochelin S4 Fe III reduction Fe III unloading (SALCHS4FER3)
   Reduced riboflavin + 2 Salmochelin-S4-Fe-III → 2 Fe2+ + 2 H+ + Riboflavin + 2 Salmochelin-S4  (cytosol)

26. Salmochelin S4 transport secretion periplasm (SALCHS4tex)
   H+ [periplasm] + Salmochelin-S4 [periplasm] → H+ [cytosol] + Salmochelin-S4 [extracellular space]

27. Sulfate transport via ABC system (periplasm) (SULabcpp), EC 3.6.3.25
   ATP [cytosol] + H2O [cytosol] + Sulfate [periplasm] → ADP [cytosol] + H+ [cytosol] + Phosphate [cytosol] + Sulfate [cytosol]
   Genes: (WP_055464564.1 and WP_055464565.1 and WP_055464566.1) or (WP_055464563.1 and WP_055464564.1 and WP_055464565.1 and WP_055464566.1)

28. Thiosulfate transport via ABC system (periplasm) (TSULabcpp), EC 3.6.3.25
   ATP [cytosol] + H2O [cytosol] + Thiosulfate [periplasm] → ADP [cytosol] + H+ [cytosol] + Phosphate [cytosol] + Thiosulfate [cytosol]
   Genes: (WP_055464564.1 and WP_055464565.1 and WP_055464566.1) or (WP_055464563.1 and WP_055464564.1 and WP_055464565.1 and WP_055464566.1)

29. Cadmium (Cd+2) transport out via proton antiport (periplasm) (CD2t3pp)
   Cadmium [cytosol] + H+ [periplasm] → H+ [cytosol] + Cadmium [periplasm]
   Genes: WP_055463471.1

30. Cadmium (+2) transport in via permease (no H+) (CD2tpp)
   Cadmium [periplasm] → Cadmium [cytosol]

31. Potassium transport in via proton symport (periplasm) (Kt2pp)
   H+ [periplasm] + Potassium [periplasm] → H+ [cytosol] + Potassium [cytosol]
   Genes: WP_055462645.1 or (WP_055462644.1 and WP_055462645.1)

32. Potassium transport out via proton antiport (periplasm) (Kt3pp)
   Potassium [cytosol] + H+ [periplasm] → H+ [cytosol] + Potassium [periplasm]
   Genes: WP_055461175.1 or WP_055462930.1 or WP_055463574.1 or WP_082443794.1

33. Zinc (Zn+2) transport out via proton antiport (periplasm) (ZN2t3pp)
   Zinc [cytosol] + H+ [periplasm] → H+ [cytosol] + Zinc [periplasm]
   Genes: WP_055463471.1

34. Zinc (Zn+2) transport via ABC system (periplasm) (ZNabcpp), EC 3.6.3.5
   ATP [cytosol] + H2O [cytosol] + Zinc [periplasm] → ADP [cytosol] + H+ [cytosol] + Phosphate [cytosol] + Zinc [cytosol]
   Genes: WP_055463508.1 and WP_055463509.1 and WP_055463659.1

Genes: WP_055464258.1, WP_055462219.1, WP_055463471.1, WP_072242038.1, WP_055462688.1, WP_055463957.1, WP_055464561.1, WP_055462298.1, WP_055464174.1, WP_055464214.1, WP_055464489.1, WP_055464035.1, WP_055464036.1, WP_082443858.1, WP_055461812.1, WP_055461813.1, WP_055461814.1, WP_055461815.1, WP_055461385.1, WP_055461755.1, WP_055462645.1, WP_055462644.1, WP_055461175.1, WP_055462930.1, WP_055463574.1, WP_082443794.1, WP_055462831.1, WP_055464564.1, WP_055464565.1, WP_055464566.1, WP_055464563.1, WP_055461220.1, WP_055461277.1, WP_055462586.1, WP_055462587.1, WP_055462855.1, WP_072242067.1, WP_055463508.1, WP_055463509.1, WP_055463659.1